Organism: Franconibacter pulveris. Proteins placed by automatic annotation (unreviewed entries).

Other members. Genes: mdoH (ACH50_15105, A0A0J8VKP0), mdoG (ACH50_15110, A0A0J8VLL9), mdoD (ACH50_05325, A0A0J8VTE5), opgC (ACH50_15115, A0A0J8Y9D6)

Pathway: osmoregulated periplasmic glucan (OPG) biosynthesis (glycan metabolism) in Franconibacter pulveris.
